Organism: Paenibacillus swuensis. Proteins placed by automatic annotation (unreviewed entries).

Member: 6-carboxytetrahydropterin synthase (EC 4.1.2.50). Genes: SY83_19700 (A0A172TML4)
  7,8-dihydroneopterin 3'-triphosphate + H2O = 6-carboxy-5,6,7,8-tetrahydropterin + triphosphate + acetaldehyde + 2 H(+) [RHEA:27966]
Member: 7-carboxy-7-deazaguanine synthase (EC 4.3.99.3). Genes: queE (SY83_20495, A0A172TMJ9)
  6-carboxy-5,6,7,8-tetrahydropterin + H(+) = 7-carboxy-7-carbaguanine + NH4(+) [RHEA:27974]
Member: 7-cyano-7-deazaguanine synthase (EC 6.3.4.20). Genes: queC (SY83_20490, A0A172TQ13)
  7-carboxy-7-carbaguanine + NH4(+) + 2 ATP = 7-cyano-7-carbaguanine + 2 AMP + 2 diphosphate + 2 H(+) [RHEA:27982]

Pathway: 7-cyano-7-deazaguanine biosynthesis (purine metabolism) in Paenibacillus swuensis.
